Pathway: Glutathione metabolism - Streptomyces anulatus
KEGG pathway sanl00480
Organism: Streptomyces anulatus (Prokaryotes > Bacteria > Actinomycetota > Streptomyces)
Derived from the reference map by orthology, which does not show that the pathway is active here.
Only part of this genome's gene assignments is listed here.
Class: Metabolism > Metabolism of other amino acids

Reactions
  L-Glutamate => gamma-L-Glutamyl-L-cysteine. ATP + L-Glutamate + L-Cysteine <=> ADP + Orthophosphate + gamma-L-Glutamyl-L-cysteine (R00894, EC 6.3.2.2). Catalysed by glutamate---cysteine ligase / carboxylate-amine ligase: KZO11_36420.
  5-Oxoproline => L-Glutamate. ATP + 5-Oxoproline + 2 H2O <=> ADP + Orthophosphate + L-Glutamate (R00251, EC 3.5.2.9). Catalysed by 5-oxoprolinase (ATP-hydrolysing): KZO11_04465; 5-oxoprolinase (ATP-hydrolysing) subunit A: KZO11_20740.
  Glutathione => Glutathione disulfide. Hydrogen peroxide + 2 Glutathione <=> Glutathione disulfide + 2 H2O (R00274, EC 1.11.1.9). Catalysed by glutathione peroxidase: KZO11_03525.
  Glutathione => Cys-Gly + L-Glutamate. Glutathione + H2O <=> Cys-Gly + L-Glutamate (R00494, EC 3.4.19.13). Catalysed by gamma-glutamyltranspeptidase / glutathione hydrolase: ggt (KZO11_31130).
  Cys-Gly => Glycine + L-Cysteine. Cys-Gly + H2O <=> L-Cysteine + Glycine (R00899, EC 3.4.11.1, 3.4.11.2). Catalysed by leucyl aminopeptidase: KZO11_08430; aminopeptidase N: pepN (KZO11_07520), pepN (KZO11_11130), pepN (KZO11_11150).
  Glutathione + L-Amino acid => (5-L-Glutamyl)-L-amino acid + Cys-Gly. Glutathione + L-Amino acid <=> Cys-Gly + (5-L-Glutamyl)-L-amino acid (R01262, EC 2.3.2.2). Catalysed by gamma-glutamyltranspeptidase / glutathione hydrolase: ggt.
  R-S-Glutathione => R-S-Cysteinylglycine + L-Glutamate. R-S-Glutathione + H2O <=> R-S-Cysteinylglycine + L-Glutamate (R03916, EC 2.3.2.2). Catalysed by gamma-glutamyltranspeptidase / glutathione hydrolase: ggt.
  R-S-Cysteinylglycine => S-Substituted L-cysteine + Glycine. R-S-Cysteinylglycine + H2O <=> S-Substituted L-cysteine + Glycine (R04951, EC 3.4.11.1, 3.4.11.2). Catalysed by leucyl aminopeptidase: KZO11_08430; aminopeptidase N: pepN.
  NADP+ => NADPH. Isocitrate + NADP+ <=> 2-Oxoglutarate + CO2 + NADPH + H+ (R00267, EC 1.1.1.42). Catalysed by isocitrate dehydrogenase: KZO11_31300.
  NADP+ => NADPH. 6-Phospho-D-gluconate + NADP+ <=> D-Ribulose 5-phosphate + CO2 + NADPH + H+ (R01528, EC 1.1.1.44). Catalysed by 6-phosphogluconate dehydrogenase: gnd (KZO11_18125), gndA (KZO11_34665).
  NADP+ => NADPH. beta-D-Glucose 6-phosphate + NADP+ <=> D-Glucono-1,5-lactone 6-phosphate + NADPH + H+ (R02736, EC 1.1.1.363, 1.1.1.49). Catalysed by glucose-6-phosphate 1-dehydrogenase: zwf (KZO11_07125).
  Putrescine => Spermidine. S-Adenosylmethioninamine + Putrescine <=> 5'-Methylthioadenosine + Spermidine (R01920, EC 2.5.1.16). Catalysed by spermidine synthase: KZO11_19210.
  Cadaverine => Aminopropylcadaverine. S-Adenosylmethioninamine + Cadaverine <=> 5'-Methylthioadenosine + Aminopropylcadaverine (R08359, EC 2.5.1.16). Catalysed by spermidine synthase: KZO11_19210.
